RNA processing > pre-mRNA splicing > U2-type-intron-specific major spliceosome > U2 small nuclear ribonucleoprotein particle (snRNP) > splicing factor 3B complex > component SF3B4
Avicennia marina, MapMan bin assignment (PLAZA 5.0)

Identifier: 16.2.1.2.4.4
Parent bin: RNA processing > pre-mRNA splicing > U2-type-intron-specific major spliceosome > U2 small nuclear ribonucleoprotein particle (snRNP) > splicing factor 3B complex

Genes assigned to this bin (1):
- MSTRG.23540
